Organism: Rattus norvegicus (translated from human by orthology)
Evidence: text mining, prediction, high-throughput screens or automatic expansion of pathway diagrams; not curated as such by hand

Text-mined or predicted regulation:
Gsk3b acts on [this gene product] [NetworKIN; PMID 17570479]
Prkcb (Protein kinase C beta type) acts on [this gene product] [NetworKIN; PMID 17570479]
Rps6ka3 acts on [this gene product] [NetworKIN; PMID 17570479]
A0A0G2JSI8 regulates transcription of [this gene product] [HTRIdb, ReMap, DoRothEA confidence D; PMID 20610535]
A6HMN7 induces transcription of [this gene product] [ExTRI; PMID 22384243]
A6HQV2 represses transcription of [this gene product] [TFactS, DoRothEA confidence D; PMID 18924150]
Creb1 (Cyclic AMP-responsive element-binding protein 1) induces transcription of [this gene product] [GEREDB, ReMap, DoRothEA confidence D; PMID 12065634]
Esr1 regulates transcription of [this gene product] [HTRIdb, PAZAR, DoRothEA confidence D; PMID 18414489]
Tp53 (Cellular tumor antigen p53) regulates transcription of [this gene product] [PAZAR, DoRothEA confidence D; PMID 21394211]
Transcription factors without a cited paper, each regulates transcription of [this gene product]: A0A0G2JXN7, A0A8I5ZY95, A0A8I6AKC1, A0A8I6GBK7, A6HID6, A6HIJ2, A6HJ62, A6I0N3, A6IUK8, A6JL60, A6K7B1, Arnt, Ascl1, Atf2, Bach2, Batf, Bcl11a, Bcl6, Cdx2, Cebpb, Ebf1, Elf3, Eomes, Erg, Esrra, Fli1, Fosl1, Fosl2, Foxm1, Foxo1, Gtf2b, Irf1, Jun, Jund, Lyl1, Maf, Mafb, Mafg, Max, Mef2a, Myc, Myod1, Nfatc1, Nfe2, Nfe2l1, Nfic, Nfkb1, Nme2, Nr3c1, Nr4a1, Otx2, Pax5, Pax8, Pdx1, Pgr, Prox1, Rbpj, Rela, Runx2, Rxra, Smad3, Smad4, Sox10, Sp1, Stat5b, Tcf12, Tcf3, Tcf7, Tcf7l2, Terf1, Terf2, Yy1, Zfp1007l1, Zfp273l-ps1, Znf143, Zzz3 [ReMap, DoRothEA confidence D]; A0A8I5ZMQ8, A6IHU9, Fos, Foxa1, Foxp1, Gata2, Gata3, Mitf, Spi1, Tfap2c [PAZAR, ReMap, DoRothEA confidence B]; A0A8I5ZMT2, Maff, Tead4 [HOCOMOCO, ReMap, DoRothEA confidence C]; A6HC66, Atf3, Crem, Etv6, Mef2c, Nfe2l2, Nfkb2, Runx1, Runx3 [ARACNe-GTEx, ReMap, DoRothEA confidence C]; Egr1, Prdm14 [PAZAR, DoRothEA confidence D]; Ets1 [ARACNe-GTEx, PAZAR, ReMap, DoRothEA confidence B]; Onecut1, Pou4f2, Relb [JASPAR, ReMap, DoRothEA confidence C]

Target: Pde4b
Identifier: A0A8I6AT13